Organism: Oryza alta
Source: MapMan bin assignment (PLAZA 5.0)

Genes assigned to this bin (5):
GWHGAZTO086674, GWHGAZTO084851, GWHGAZTO086675, GWHGAZTO035909, GWHGAZTO086673

MapMan bin: RNA processing > RNA modification > histidine-tRNA maturation > histidine-tRNA guanylyltransferase (ICA)
Identifier: 16.5.10.1
Parent bin: RNA processing > RNA modification > histidine-tRNA maturation
